Clusters of the STRING functional association network
Organism: Nicotiana tabacum

Mixed, incl. Amylopectin binding, and CaM pathway: LOC107773645, LOC107775688, LOC107784555, LOC107795194, LOC107803496, LOC107812930, LOC107820991
Calcineurin B-like, and NAF/FISL domain: LOC107823299, LOC107761260, LOC107761230, LOC107761884, LOC107762565, LOC107763754, LOC107764963, LOC107765371, LOC107766293, LOC107766211, LOC107769000, LOC107769442, LOC107769778, LOC107770660, LOC107771583, LOC107774785, LOC107776182, LOC107780181, LOC107780982, LOC107781368, LOC107781785, LOC107782385, LOC107783805, LOC107784127, LOC107784734, LOC107785211, LOC107788654, LOC107790626, LOC107791794, LOC107796784, LOC107802461, LOC107802445, LOC107806313, LOC107807183, LOC107810670, LOC107810628, LOC107817068, LOC107819027, LOC107821370, LOC107826251, LOC107827270, LOC107828726, LOC107829633, LOC107830297, LOC107830418, LOC107831597, CBL3, NtCaM2
Calcineurin B-like, and NAF/FISL domain: LOC107823299, LOC107761260, LOC107761230, LOC107761884, LOC107762565, LOC107766293, LOC107766211, LOC107769000, LOC107769442, LOC107769778, LOC107770660, LOC107774785, LOC107776182, LOC107780982, LOC107782385, LOC107783805, LOC107784127, LOC107785211, LOC107791794, LOC107796784, LOC107806313, LOC107807183, LOC107810670, LOC107817068, LOC107826251, LOC107827270, LOC107829633, LOC107830297, LOC107830418, LOC107831597, NtCaM2
Calcineurin B-like, and NAF/FISL domain: LOC107823299, LOC107761260, LOC107761230, LOC107761884, LOC107762565, LOC107766293, LOC107766211, LOC107769000, LOC107769442, LOC107770660, LOC107774785, LOC107776182, LOC107780982, LOC107782385, LOC107783805, LOC107784127, LOC107785211, LOC107796784, LOC107806313, LOC107807183, LOC107810670, LOC107817068, LOC107826251, LOC107831597, NtCaM2
Calcineurin B-like, and NAF/FISL domain: LOC107823299, LOC107761884, LOC107762565, LOC107766293, LOC107769000, LOC107770660, LOC107774785, LOC107776182, LOC107780982, LOC107782385, LOC107783805, LOC107784127, LOC107796784, LOC107806313, LOC107810670, LOC107817068, LOC107826251, LOC107831597, NtCaM2
Calcineurin B-like, and NAF domain: LOC107761884, LOC107769000, LOC107774785, LOC107776182, LOC107780982, LOC107782385, LOC107783805, LOC107784127, LOC107806313, LOC107810670, LOC107817068, LOC107826251, LOC107831597, NtCaM2
Calcineurin B-like, and NAF domain: LOC107761884, LOC107769000, LOC107774785, LOC107776182, LOC107783805, LOC107784127, LOC107810670, LOC107826251
Calcineurin B-like, and NAF domain: LOC107780982, LOC107782385, LOC107806313, LOC107817068, LOC107831597
Potassium channel, and Calcineurin B-like: LOC107761260, LOC107761230, LOC107766211, LOC107769442, LOC107785211, LOC107807183
Calcineurin B-like, and NAF domain: LOC107763754, LOC107764963, LOC107771583, LOC107780181, LOC107781368, LOC107781785, LOC107788654, LOC107790626, LOC107802445, LOC107810628, CBL3
Calcineurin B-like, and NAF/FISL domain: LOC107763754, LOC107790626, LOC107802445, LOC107810628, CBL3
Mo25-like, and STE20-related kinase adapter protein alpha/beta-like: LOC107776492, LOC107784852, LOC107788099, LOC107795799, LOC107797807, LOC107801034, LOC107801851, LOC107802247, LOC107803647, LOC107812535, LOC107813008, LOC107823828, LOC107829042, LOC107830785, LOC107831065, LOC107831187
Mo25-like, and STE20-related kinase adapter protein alpha/beta-like: LOC107776492, LOC107784852, LOC107788099, LOC107797807, LOC107802247, LOC107813008, LOC107823828, LOC107829042, LOC107831065, LOC107831187
Mo25-like, and STE20-related kinase adapter protein alpha/beta-like: LOC107784852, LOC107788099, LOC107802247, LOC107813008, LOC107831065
Autophagy, and Phosphatidylinositol 3-kinase complex, class III, type I: ATG1c, ATG8e, ATG18d, ATG18e, ATG3, ATG8b, ATG8c, ATG10, LOC107768603, LOC107769966, LOC107771520, LOC107771813, LOC107776651, LOC107777672, LOC107779211, LOC107780250, LOC107781078, LOC107781400, LOC107783683, LOC107784737, LOC107787591, LOC107788462, LOC107789277, LOC107792939, LOC107794515, LOC107795370, LOC107796379, LOC107797291, LOC107798793, LOC107799660, LOC107799976, LOC107800797, LOC107801867, LOC107804901, LOC107810645, LOC107814560, LOC107815480, LOC107824952, LOC107828723, LOC107830041, LOC107830682, LOC107830896
Autophagy, and Phosphatidylinositol 3-kinase complex, class III, type I: ATG1c, ATG8e, ATG3, ATG8b, ATG8c, LOC107768603, LOC107771520, LOC107771813, LOC107776651, LOC107777672, LOC107780250, LOC107781078, LOC107781400, LOC107783683, LOC107784737, LOC107787591, LOC107788462, LOC107789277, LOC107792939, LOC107794515, LOC107795370, LOC107796379, LOC107797291, LOC107798793, LOC107799660, LOC107799976, LOC107800797, LOC107801867, LOC107804901, LOC107810645, LOC107814560, LOC107815480, LOC107828723, LOC107830041, LOC107830682, LOC107830896
Autophagy, and Phosphatidylinositol 3-kinase complex, class III, type I: ATG1c, ATG8e, ATG3, ATG8b, ATG8c, LOC107768603, LOC107771520, LOC107771813, LOC107776651, LOC107777672, LOC107780250, LOC107781078, LOC107781400, LOC107783683, LOC107784737, LOC107787591, LOC107788462, LOC107792939, LOC107794515, LOC107795370, LOC107796379, LOC107798793, LOC107799660, LOC107799976, LOC107800797, LOC107804901, LOC107810645, LOC107815480, LOC107828723, LOC107830682
Autophagy, and Phosphatidylinositol 3-kinase complex, class III, type I: ATG1c, ATG8e, ATG3, ATG8c, LOC107771520, LOC107771813, LOC107777672, LOC107780250, LOC107781078, LOC107781400, LOC107783683, LOC107784737, LOC107787591, LOC107788462, LOC107792939, LOC107794515, LOC107795370, LOC107796379, LOC107798793, LOC107799976, LOC107800797, LOC107804901, LOC107810645, LOC107815480, LOC107828723
Autophagy, and Autophagy protein 16 (ATG16): ATG3, ATG8c, LOC107771520, LOC107771813, LOC107777672, LOC107780250, LOC107781078, LOC107781400, LOC107783683, LOC107787591, LOC107794515, LOC107798793, LOC107799976, LOC107810645, LOC107815480
Mixed, incl. Autophagy protein Apg5 , and Autophagy protein 16 (ATG16): ATG3, LOC107771813, LOC107781078, LOC107783683, LOC107794515, LOC107798793, LOC107810645, LOC107815480
Phosphatidylinositol 3-kinase complex, class III, type I, and Autophagy-related protein 9: ATG1c, ATG8e, LOC107784737, LOC107788462, LOC107792939, LOC107795370, LOC107796379, LOC107800797, LOC107804901, LOC107828723
Phosphatidylinositol 3-kinase complex, class III, type I, and Autophagy-related protein 9: ATG1c, LOC107784737, LOC107792939, LOC107795370, LOC107804901
Mixed, incl. Atg1/ULK1 kinase complex, and Autophagy-related protein 101: ATG1a, ATG13a, LOC107759257, LOC107767899, LOC107770804, LOC107776741, LOC107783028, LOC107787904, LOC107794727, LOC107795446, LOC107796399, LOC107796557, LOC107799667, LOC107804678, LOC107804989, LOC107810611, LOC107812104, LOC107818392, LOC107831115
TOR complex, and Atg1/ULK1 kinase complex: ATG1a, ATG13a, LOC107759257, LOC107767899, LOC107770804, LOC107776741, LOC107787904, LOC107794727, LOC107796557, LOC107799667, LOC107810611, LOC107831115
Mixed, incl. TORC2 complex, and Autophagy-related protein 11: LOC107770804, LOC107776741, LOC107787904, LOC107794727, LOC107810611, LOC107831115
Mixed, incl. Serine/Threonine Kinase AGC, catalytic domain, and PI3K Cascade: CIP3, LOC107761565, LOC107761832, LOC107762613, LOC107764836, LOC107766760, LOC107771346, LOC107772058, LOC107776752, LOC107779556, LOC107781224, LOC107781976, LOC107785176, LOC107790309, LOC107791854, LOC107793263, LOC107810824, LOC107817187, LOC107818892, LOC107821819, LOC107823360, LOC107823569, LOC107824305, LOC107829804, LOC107831294
Mixed, incl. TOR complex, and Serine/Threonine Kinase AGC, catalytic domain: CIP3, LOC107762613, LOC107764836, LOC107766760, LOC107776752, LOC107781224, LOC107781976, LOC107790309, LOC107791854, LOC107793263, LOC107810824, LOC107817187, LOC107818892, LOC107821819, LOC107823360, LOC107823569, LOC107824305, LOC107829804, LOC107831294
Mixed, incl. TOR complex, and Sugar-tranasporters, 12 TM: CIP3, LOC107764836, LOC107766760, LOC107776752, LOC107781224, LOC107781976, LOC107790309, LOC107791854, LOC107793263, LOC107810824, LOC107823569, LOC107824305, LOC107829804, LOC107831294
Mixed, incl. Sugar-tranasporters, 12 TM, and Regulatory associated protein of TOR: LOC107776752, LOC107781224, LOC107790309, LOC107793263, LOC107810824, LOC107824305, LOC107831294
Mixed, incl. TOR complex, and Choline/ethanolamine kinase: CIP3, LOC107764836, LOC107766760, LOC107781976, LOC107791854, LOC107823569, LOC107829804
Protein initiator methionine removal, and Peptide deformylase: LOC107762171, LOC107766294, LOC107770144, LOC107781142, LOC107787598, LOC107793757, LOC107805026, LOC107806610, LOC107810363, LOC107812543, LOC107820602
Mixed, incl. Dipeptide epimerase, and Receptor-like cytosolic serine/threonine-protein kinase RBK1/2/STUNTED: LOC107768541, LOC107770090, LOC107770819, LOC107793967, LOC107795862, LOC107810204, LOC107810629, LOC107812404, LOC107819300, LOC107826416, NtCaM13
Peptide deformylase, and Protein initiator methionine removal involved in protein maturation: LOC107766294, LOC107770144, LOC107805026, LOC107810363, LOC107820602
Dipeptide epimerase, and Receptor-like cytosolic serine/threonine-protein kinase RBK1/2/STUNTED: LOC107770819, LOC107793967, LOC107812404, LOC107819300, LOC107826416
Mixed, incl. NPK1-activating kinesin-like protein, C-terminal, and Preprophase band: LOC107770077, LOC107766758, LOC107770423, LOC107784059, LOC107784433, LOC107784946, LOC107784987, LOC107787130, LOC107788197, LOC107789667, LOC107795366, LOC107796336, LOC107799099, LOC107799968, LOC107801681, LOC107810672, LOC107811148, LOC107819298, LOC107820468, LOC107821371, LOC107823487, LOC107825097, LOC107830137, LOC107831655, 1433A_TOBAC, NTF6, NPK1, NACK1, nrk1
Mixed, incl. Cell plate assembly, and Microtubule-binding protein TANGLED1: LOC107766758, LOC107770423, LOC107784059, LOC107784946, LOC107784987, LOC107796336, LOC107799968, LOC107819298, LOC107825097, LOC107831655, 1433A_TOBAC, NTF6, NPK1, NACK1, nrk1
Microtubule-binding protein TANGLED1, and Cell plate assembly: LOC107784059, LOC107784946, LOC107799968, NPK1, NACK1
Mixed, incl. Kinesin binding, and Microtubule-associated kinase-like protein RUNKEL: LOC107766758, LOC107770423, LOC107784987, LOC107796336, LOC107819298, LOC107831655
Mixed, incl. NPK1-activating kinesin-like protein, C-terminal, and Major pollen allergen Lol pI: LOC107770077, LOC107784433, LOC107787130, LOC107788197, LOC107789667, LOC107795366, LOC107799099, LOC107801681, LOC107810672, LOC107811148, LOC107820468, LOC107821371, LOC107823487, LOC107830137
Domain of unknown function (DUF3490), and Receptor-like protein kinase FERONIA-like: LOC107810672, LOC107811148, LOC107821371, LOC107823487, LOC107830137
